A KEGG organism pathway
Organism: Dactylococcopsis salina (Prokaryotes > Bacteria > Cyanobacteriota > Dactylococcopsis)
The steps and any description are KEGG's general ones. This genome's genes are matched to them by orthology.
Only part of this genome's gene assignments is listed here.

Reactions
  1-Acyl-sn-glycerol 3-phosphate => Phosphatidate. Phosphatidate + CoA <=> 1-Acyl-sn-glycerol 3-phosphate + Acyl-CoA (R02241, EC 2.3.1.51). Catalysed by 1-acyl-sn-glycerol-3-phosphate acyltransferase: Dacsa_1271.
  UDP-glucose => UDP-6-sulfoquinovose. UDP-glucose + Sulfite <=> UDP-6-sulfoquinovose + H2O (R05775, EC 3.13.1.1). Catalysed by UDP-sulfoquinovose synthase: Dacsa_3130.
  Glycerol => sn-Glycerol 3-phosphate. ATP + Glycerol <=> ADP + sn-Glycerol 3-phosphate (R00847, EC 2.7.1.30). Catalysed by glycerol kinase: Dacsa_3038.
  Acyl phosphate + sn-Glycerol 3-phosphate => 1-Acyl-sn-glycerol 3-phosphate. Acyl phosphate + sn-Glycerol 3-phosphate <=> 1-Acyl-sn-glycerol 3-phosphate + Orthophosphate (R12241, EC 2.3.1.275). Catalysed by acyl phosphate:glycerol-3-phosphate acyltransferase: Dacsa_0164.
  1,2-Diacyl-sn-glycerol => Phosphatidate. ATP + 1,2-Diacyl-sn-glycerol <=> ADP + Phosphatidate (R02240, EC 2.7.1.107). Catalysed by diacylglycerol kinase (ATP): Dacsa_1134.
  1,2-Diacyl-sn-glycerol => 3-D-Glucosyl-1,2-diacylglycerol. UDP-glucose + 1,2-Diacyl-sn-glycerol <=> UDP + 3-D-Glucosyl-1,2-diacylglycerol (R02689, EC 2.4.1.336). Catalysed by 1,2-diacylglycerol 3-beta-glucosyltransferase: Dacsa_1552.
  D-Glyceraldehyde <=> D-Glycerate. D-Glyceraldehyde + NAD+ + H2O <=> D-Glycerate + NADH + H+ (R01752, EC 1.2.1.3). Catalysed by aldehyde dehydrogenase (NAD+): Dacsa_2552.
  D-Glycerate => 3-Phospho-D-glycerate. ATP + D-Glycerate <=> ADP + 3-Phospho-D-glycerate (R01514, EC 2.7.1.31). Catalysed by D-glycerate 3-kinase: Dacsa_1478.
  Acyl-[acyl-carrier protein] => Acyl phosphate. Acyl-[acyl-carrier protein] + Orthophosphate <=> Acyl phosphate + Acyl-carrier protein (R12240, EC 2.3.1.274). Catalysed by phosphate acyltransferase: Dacsa_3294.

Name of this pathway: Glycerolipid metabolism - Dactylococcopsis salina
KEGG pathway dsl00561
Class: Metabolism > Lipid metabolism
